Cobalamin transport and metabolism - Trichoplusia ni (cabbage looper)
KEGG pathway tnl04980
Organism: Trichoplusia ni (cabbage looper) (Eukaryotes > Animals > Insects > Lepidoptera)
Genes are placed on KEGG's reference pathway by orthology. The organism may not use every step.
Class: Organismal Systems > Digestive system

## Interactions and regulation (reference wiring, genes placed by orthology)
  [Methionine synthase]-cob(II)alamin activates 113505823 [MTRR] by binding.

## Genes
  113505823: methionine synthase reductase [K00597; EC 1.16.1.8]
  Jafrac1 (113493007): peroxiredoxin 1 isoform X1 [K13279; EC 1.11.1.24]
